L-proline biosynthesis in Wansuia hejianensis

Class: Amino-acid biosynthesis. Proteins placed by automatic annotation (unreviewed entries).

Sub-pathway: L-glutamate 5-semialdehyde from L-glutamate
Step 1 of 2: glutamate 5-kinase (EC 2.7.2.11). Genes: proB (H9Q79_04490, A0A7G9GFH1)
  L-glutamate + ATP = L-glutamyl 5-phosphate + ADP [RHEA:14877]
Step 2 of 2: glutamate-5-semialdehyde dehydrogenase (EC 1.2.1.41). Genes: proA (H9Q79_04505, A0A7G9GFH4)
  L-glutamate 5-semialdehyde + phosphate + NADP(+) = L-glutamyl 5-phosphate + NADPH + H(+) [RHEA:19541]

Sub-pathway: L-proline from L-glutamate 5-semialdehyde
Step 1 of 1: pyrroline-5-carboxylate reductase (EC 1.5.1.2). Genes: proC (H9Q79_07645, A0A7G9GH51)
  L-proline + NADP(+) = (S)-1-pyrroline-5-carboxylate + NADPH + 2 H(+) [RHEA:14109]
  L-proline + NAD(+) = (S)-1-pyrroline-5-carboxylate + NADH + 2 H(+) [RHEA:14105]
